Organism: Nicotiana attenuata

Inferred computationally, by protein orthology, from the curated rice pathway; names of forms and residue numbers follow that pathway's proteins.

Steps (the source gives no order; links and order are inferred where one step's product is used by another):

1. PIN2 [endosome] PIN2 [plasma membrane]
Inputs: PIN2 (PIN2_0) [endosome]
Outputs: PIN2_0 [plasma membrane]
Leads to: step 2

2. Auxin efflux transport (plasma membrane)
Inputs: IAA(-) [cytosol]
Outputs: IAA(-) [periplasmic space]
Catalysed by: PIN2_0 [plasma membrane]
Where:
  IAA(-) = indole-3-acetate
Follows, from another pathway: Polar auxin transport

Members (1): PIN2_0

Pathway: Gravity sensing and statolith sedimentation
Plant Reactome R-NAT-9924494; GO: gravitropism (GO:0009630)

Part of: Root gravitropism; Shoot gravitropism: development, growth, and architecture of shoot in response to gravity